A KEGG organism pathway
Organism: Myroides odoratimimus (Prokaryotes > Bacteria > Bacteroidota > Myroides)
The steps and any description are KEGG's general ones. This genome's genes are matched to them by orthology.

Reaction sequence 1 (genes listed for only part of it)
1. UDP-N-acetyl-alpha-D-glucosamine => UDP-3-O-(3-hydroxytetradecanoyl)-N-acetylglucosamine. (3R)-3-Hydroxytetradecanoyl-[acyl-carrier protein] + UDP-N-acetyl-alpha-D-glucosamine <=> Acyl-carrier protein + UDP-3-O-(3-hydroxytetradecanoyl)-N-acetylglucosamine (R04567, EC 2.3.1.129). Catalysed by UDP-N-acetylglucosamine acyltransferase: AS202_14035.
2. UDP-3-O-(3-hydroxytetradecanoyl)-N-acetylglucosamine => UDP-3-O-(3-hydroxytetradecanoyl)-D-glucosamine. UDP-3-O-(3-hydroxytetradecanoyl)-N-acetylglucosamine + H2O <=> UDP-3-O-(3-hydroxytetradecanoyl)-D-glucosamine + Acetate (R04587, EC 3.5.1.108). Catalysed by UDP-3-O-[3-hydroxymyristoyl] N-acetylglucosamine deacetylase / 3-hydroxyacyl-[acyl-carrier-protein] dehydratase: AS202_14030.
3. UDP-3-O-(3-hydroxytetradecanoyl)-D-glucosamine => UDP-2,3-bis(3-hydroxytetradecanoyl)glucosamine. UDP-3-O-(3-hydroxytetradecanoyl)-D-glucosamine + (3R)-3-Hydroxytetradecanoyl-[acyl-carrier protein] <=> UDP-2,3-bis(3-hydroxytetradecanoyl)glucosamine + Acyl-carrier protein (R04550, EC 2.3.1.191). Catalysed by UDP-3-O-[3-hydroxymyristoyl] glucosamine N-acyltransferase: AS202_14025, AS202_14045, AS202_17240.
4. UDP-2,3-bis(3-hydroxytetradecanoyl)glucosamine => Lipid X. UDP-2,3-bis(3-hydroxytetradecanoyl)glucosamine + H2O <=> UMP + Lipid X (R04549, EC 3.6.1.54). Catalysed by UDP-2,3-diacylglucosamine hydrolase: AS202_06705.
5. UDP-2,3-bis(3-hydroxytetradecanoyl)glucosamine + Lipid X => Lipid A disaccharide. UDP-2,3-bis(3-hydroxytetradecanoyl)glucosamine + Lipid X <=> UDP + Lipid A disaccharide (R04606, EC 2.4.1.182). Catalysed by lipid-A-disaccharide synthase: AS202_07355.
6. Lipid A disaccharide => 2,3,2'3'-Tetrakis(3-hydroxytetradecanoyl)-D-glucosaminyl-1,6-beta-D-glucosamine 1,4'-bisphosphate. ATP + Lipid A disaccharide <=> ADP + 2,3,2'3'-Tetrakis(3-hydroxytetradecanoyl)-D-glucosaminyl-1,6-beta-D-glucosamine 1,4'-bisphosphate (R04657, EC 2.7.1.130). Catalysed by tetraacyldisaccharide 4'-kinase: AS202_10495.
7. 2,3,2'3'-Tetrakis(3-hydroxytetradecanoyl)-D-glucosaminyl-1,6-beta-D-glucosamine 1,4'-bisphosphate => 3-Deoxy-D-manno-octulosonyl-lipid IV(A). 2,3,2'3'-Tetrakis(3-hydroxytetradecanoyl)-D-glucosaminyl-1,6-beta-D-glucosamine 1,4'-bisphosphate + CMP-3-deoxy-D-manno-octulosonate <=> 3-Deoxy-D-manno-octulosonyl-lipid IV(A) + CMP (R04658, EC 2.4.99.12). Catalysed by 3-deoxy-D-manno-octulosonic-acid transferase: AS202_08615.
8. 3-Deoxy-D-manno-octulosonyl-lipid IV(A) => KDO2-lipid IVA. 3-Deoxy-D-manno-octulosonyl-lipid IV(A) + CMP-3-deoxy-D-manno-octulosonate <=> KDO2-lipid IVA + CMP (R05074, EC 2.4.99.13). Catalysed by 3-deoxy-D-manno-octulosonic-acid transferase: AS202_08615.
9. KDO2-lipid IVA => Lauroyl-KDO2-lipid IV(A). Dodecanoyl-[acyl-carrier protein] + KDO2-lipid IVA <=> Lauroyl-KDO2-lipid IV(A) + Acyl-carrier protein (R05146, EC 2.3.1.241). Catalysed by Kdo2-lipid IVA lauroyltransferase/acyltransferase: AS202_14425, AS202_16495.
10. Lauroyl-KDO2-lipid IV(A) => KDO2-lipid A. Reaction R05075. No gene is listed for this step.

Further reactions
  D-Arabinose 5-phosphate => 3-Deoxy-D-manno-octulosonate 8-phosphate. 3-Deoxy-D-manno-octulosonate 8-phosphate + Orthophosphate <=> Phosphoenolpyruvate + D-Arabinose 5-phosphate + H2O (R03254, EC 2.5.1.55). Catalysed by 2-dehydro-3-deoxyphosphooctonate aldolase (KDO 8-P synthase): AS202_19205.
  3-Deoxy-D-manno-octulosonate 8-phosphate => 3-Deoxy-D-manno-octulosonate. 3-Deoxy-D-manno-octulosonate 8-phosphate + H2O <=> 3-Deoxy-D-manno-octulosonate + Orthophosphate (R03350, EC 3.1.3.45). Catalysed by 3-deoxy-D-manno-octulosonate 8-phosphate phosphatase (KDO 8-P phosphatase): AS202_11760.
  3-Deoxy-D-manno-octulosonate => CMP-3-deoxy-D-manno-octulosonate. CTP + 3-Deoxy-D-manno-octulosonate <=> Diphosphate + CMP-3-deoxy-D-manno-octulosonate (R03351, EC 2.7.7.38). Catalysed by 3-deoxy-manno-octulosonate cytidylyltransferase (CMP-KDO synthetase): AS202_16355.
  Octadecanoyl-[acyl-carrier protein] + H. pylori KDO2-lipid IVA <=> Stearoyl-KDO2-lipid IVA + Acyl-carrier protein (R12193, EC 2.3.1.-). Catalysed by Kdo2-lipid IVA lauroyltransferase/acyltransferase: AS202_14425, AS202_16495.
  D-Arabinose 5-phosphate <=> D-Ribulose 5-phosphate (R01530, EC 5.3.1.13). Catalysed by arabinose-5-phosphate isomerase: AS202_01415.
  3-Deoxy-D-manno-octulosonyl-lipid IV(A) + CMP-3-deoxy-D-manno-octulosonate <=> Di[3-deoxy-D-manno-octulosonyl]-lipid IV(A) + CMP (R06285, EC 2.4.99.13). Catalysed by 3-deoxy-D-manno-octulosonic-acid transferase: AS202_08615.

Other genes on the map
  AS202_05210: hypothetical protein [K02847; EC 2.4.99.26]

This pathway is Lipopolysaccharide biosynthesis - Myroides odoratimimus.
KEGG pathway mod00540
Class: Metabolism > Glycan biosynthesis and metabolism
